# Cytoskeleton organisation > microtubular network > microtubule dynamics > cortical microtubule organisation

Organism: Avicennia marina
Source: MapMan bin assignment (PLAZA 5.0)

Cytoskeleton organisation > microtubular network > microtubule dynamics > cortical microtubule organisation > Exocyst complex recruiting factor (VETH) (3):
MSTRG.3599, MSTRG.1439, MSTRG.25380

Cytoskeleton organisation > microtubular network > microtubule dynamics > cortical microtubule organisation > regulatory protein (CORD) (5):
- MSTRG.19330
- MSTRG.22011
- MSTRG.24573
- MSTRG.4544
- MSTRG.7899

Cytoskeleton organisation > microtubular network > microtubule dynamics > cortical microtubule organisation > regulatory protein (IPGA) (3):
MSTRG.13214, MSTRG.14725, MSTRG.7395

Identifier: 20.1.5.4
Parent bin: Cytoskeleton organisation > microtubular network > microtubule dynamics
Child terms with annotated genes: Cytoskeleton organisation > microtubular network > microtubule dynamics > cortical microtubule organisation > Exocyst complex recruiting factor (VETH) (3); Cytoskeleton organisation > microtubular network > microtubule dynamics > cortical microtubule organisation > regulatory protein (CORD) (5); Cytoskeleton organisation > microtubular network > microtubule dynamics > cortical microtubule organisation > regulatory protein (IPGA) (3)
